One subsystem of Path2Models BMID000000142314, a genome-scale metabolic model of Candidatus Methylomirabilis oxyfera: 1 reaction and 1 gene.
The model assigns no subsystems; reactions are grouped by the KEGG pathway of their KEGG reaction, so a group may be only a fragment of its pathway. Arrows are two-way because the pipeline did not curate directions.

1. ATP:D-glucose 6-phosphotransferase, EC 2.7.1.1, 2.7.1.2
   H(+) + beta-D-glucose 6-phosphate(2-) + ADP <-> ATP + D-glucopyranose  (intracellular)
   Genes: DAMO_0484
   KEGG R00299

Subsystem: Butirosin and neomycin biosynthesis